A KEGG organism pathway
Organism: Poecilia formosa (Amazon molly) (Eukaryotes > Animals > Fishes > other Teleostei)
Derived from the reference map by orthology, which does not show that the pathway is active here.

Reactions:
  3-Methyl-2-oxobutanoic acid => L-Valine. L-Valine + 2-Oxoglutarate <=> 3-Methyl-2-oxobutanoic acid + L-Glutamate (R01214, EC 2.6.1.42). Catalysed by branched-chain amino acid aminotransferase: bcat2 (103144934), bcat1 (103155718).
  (S)-3-Methyl-2-oxopentanoic acid => L-Isoleucine. L-Isoleucine + 2-Oxoglutarate <=> (S)-3-Methyl-2-oxopentanoic acid + L-Glutamate (R02199, EC 2.6.1.42). Catalysed by branched-chain amino acid aminotransferase: bcat2, bcat1.
  L-Threonine => 2-Oxobutanoate. L-Threonine <=> 2-Oxobutanoate + Ammonia (R00996, EC 4.3.1.19). Catalysed by threonine dehydratase: 103148144; L-serine/L-threonine ammonia-lyase: sds (103147156), sdsl (103154191).
  L-Leucine <=> 4-Methyl-2-oxopentanoate. L-Leucine + 2-Oxoglutarate <=> 4-Methyl-2-oxopentanoate + L-Glutamate (R01090, EC 2.6.1.42). Catalysed by branched-chain amino acid aminotransferase: bcat2, bcat1.

This pathway is Valine, leucine and isoleucine biosynthesis - Poecilia formosa (Amazon molly).
KEGG pathway pfor00290
Class: Metabolism > Amino acid metabolism
